Type III secretion system in Nannocystis poenicansa FL3

Genome GCF_026965555.1 (Myxococcota); 5 of 37 orthologous groups present.

- MltE, Lytic murein transglycosylase or regulatory protein (may contain LysM/invasin domain), includes type III secretion system proteins IagB/IpgF/YsaH (COG0741): O0S08_RS18925 (WP_269040585.1, 230 aa), O0S08_RS19340 (WP_269040669.1, 847 aa), O0S08_RS29940 (WP_269032758.1, 655 aa), O0S08_RS39425 (WP_269034638.1, 127 aa), O0S08_RS48900 (WP_269036440.1, 803 aa)
- SctG, Type III secretion system pilotin YscW/InvH/MxiM, SctG/YbaY family (COG3126): O0S08_RS49425 (WP_269036544.1, 145 aa)
- SctR, Type III secretion system protein YscR/SpaP/EscR/HrcR, SctR family (COG4790): O0S08_RS43265 (WP_269035386.1, 195 aa)
- YopM, Type III secretion system effector YopM, contains leucine-rich repeats (COG4886): O0S08_RS01005 (WP_269037048.1, 534 aa), O0S08_RS01845 (WP_269037213.1, 536 aa), O0S08_RS05175 (WP_269037874.1, 552 aa), O0S08_RS05710 (WP_269037986.1, 265 aa), O0S08_RS10175 (WP_269038868.1, 377 aa), O0S08_RS11395 (WP_269039108.1, 536 aa), O0S08_RS14690 (WP_269039759.1, 635 aa), O0S08_RS14695 (WP_269039760.1, 634 aa), O0S08_RS20420 (WP_269040874.1, 558 aa), O0S08_RS22010 (WP_269041171.1, 613 aa), O0S08_RS22040 (WP_269041177.1, 600 aa), O0S08_RS34535 (WP_269033698.1, 377 aa), O0S08_RS35245 (WP_269033832.1, 372 aa), O0S08_RS35270 (WP_269033837.1, 356 aa), O0S08_RS36090 (WP_269033996.1, 517 aa), O0S08_RS40190 (WP_269034788.1, 416 aa)
- YopT, Type III secretion system effector YopT, cysteine protease C58 family (COG6029): O0S08_RS32940 (WP_269033374.1, 233 aa)
Not found in this genome: FlgN (COG3418), LcrH (COG6021), LcrQ (COG6030), SctA (COG6009), SctB (COG6010), SctD (COG6011), SctE (COG5613), SctF (COG6012), SctI (COG6013), SctJ (COG4669), SctK (COG6014), SctL (COG1317), SctN (COG1157), SctO (COG6015), SctP (COG6016), SctQ (COG1886), SctS (COG4794), SctT (COG4791), SctU (COG4792), SctV (COG4789), SctW (COG6017), SycN (COG6023), TyeA (COG6024), YlqH (COG2257), YopE (COG6025), YopH (COG5599), YopP (COG6026), YopR (COG6028), YscB (COG6020), YscE (COG6019), YscG (COG6018), YscX (COG6022)
